Human T-cell leukemia virus 1 infection - Manis javanica (Malayan pangolin)
KEGG pathway mjv05166
Organism: Manis javanica (Malayan pangolin) (Eukaryotes > Animals > Mammals > Pholidota)
Genes are placed on KEGG's reference pathway by orthology. The organism may not use every step.
Class: Human Diseases > Infectious disease: viral

Interactions and regulation (reference wiring, genes placed by orthology)
- Key: -> activation, -| inhibition, => induced expression, =| repressed expression, --- binding, -+- dissociation, ..> indirect effect, -/- lost interaction, ... state change.
- MYC => CCND2
- ITGAL/ITGB2 --- 108397119 [ICAM1]
- 108397119 [ICAM1] -> HRAS group (HRAS, KRAS, NRAS, 118967667 [HRAS], 140842982 [HRAS], 140843067 [HRAS])
- HRAS group -> MAP2K1/MAP2K2
- MAP2K1/MAP2K2 -> MAPK3/MAPK1
- 108397119 [ICAM1] --- ITGAL/ITGB2
- CALR -> Calcium cation (indirect effect)
- Calcium cation -> PPP3CA group (PPP3CA, PPP3CC, PPP3CB, PPP3R2, PPP3R1)
- PPP3CA group -> NFATC1 group (NFATC1, NFATC2, NFATC3, NFATC4, 108410202 [NFATC4]) (dephosphorylation)
- NFATC1 group => IL2
- CANX -> Calcium cation (indirect effect)
- IL2RB/IL2RG -> JAK1/JAK3
- JAK1/JAK3 -> STAT5B/108386054 [STAT5A] (phosphorylation)
- STAT5B/108386054 [STAT5A] => IL2
- B2M --- 108388563 [MHC1] group (108388563 [MHC1], 108390694 [MHC1], 108391347 [MHC1], 108391351 [MHC1], 108399725 [MHC1])
- FDPS -> HRAS group (indirect effect)
- CDKN2B -| the complex of CDK4 + CCND1/CCND2/CCND3
- the complex of CDK4 + CCND1/CCND2/CCND3 phosphorylates RB1
- RB1 -+- E2F1/E2F2/E2F3
- MAD1L1 -> the complex of BUB1B + 108386649 [MAD2]/118968813 [MAD2] + BUB3
- 108386649 [MAD2]/118968813 [MAD2] -| CDC20
- BUB1B -| JUN
- ANAPC1 group (ANAPC1, ANAPC2, CDC27, ANAPC4, ANAPC5, CDC16, ANAPC7, CDC23, ANAPC10, ANAPC11, CDC26, ANAPC13, ANAPC15, ANAPC16, 118969876 [APC10]) -| PTTG1/108389723 [PTTG]; CCNB2/108397826 [CCNB2] (ubiquitination)
- PTTG1/108389723 [PTTG] -| ESPL1
- ATM/ATR -> CHEK1/CHEK2 (phosphorylation)
- CHEK1/CHEK2 -> TP53/118974052 [TP53] (phosphorylation)
- TP53/118974052 [TP53] => CDKN1A/118970122 [CDKN1A]
- CDKN1A/118970122 [CDKN1A] -| the complex of CCNA2 group (CCNA2, CCNA1, CCNE1, CCNE2) + CDK2
- the complex of CCNA2 group + CDK2 phosphorylates RB1
- 118972765 [CDKN2A] -| the complex of CDK4 + CCND1/CCND2/CCND3
- TNF -> TNFRSF1A
- TNFRSF1A -> MAP3K1; MAP3K3 (indirect effect)
- MAP3K3 -> the complex of IKBKB + IKBKG + CHUK (phosphorylation)
- the complex of IKBKB + IKBKG + CHUK phosphorylates NFKBIA
- NFKBIA -+- NFKB1/RELA
- NFKB1/RELA => IL2; IL15; IL15RA; IL6; CSF2; LTA; BCL2L1; XIAP
- MAP3K1 -> MAP2K4 (phosphorylation)
- MAP2K4 -> MAPK8/MAPK10/MAPK9 (phosphorylation)
- MAPK8/MAPK10/MAPK9 -> JUN (phosphorylation)
- IL1R1/IL1R2 -> MAP3K3 (indirect effect)
- 108400760 [TRBV] -> MAP3K3 (indirect effect)
- PIK3R2 group (PIK3R2, PIK3R1, PIK3R3, PIK3CD, PIK3CB, PIK3CA) -> Phosphatidylinositol-3,4,5-trisphosphate
- Phosphatidylinositol-3,4,5-trisphosphate -> AKT2/AKT3/AKT1
- AKT2/AKT3/AKT1 -> JUN; the complex of IKBKB + IKBKG + CHUK (indirect effect)
- DLG1 -> PTEN
- PTEN -| Phosphatidylinositol-3,4,5-trisphosphate
- CD3D/CD3E/CD3G -> MAP3K3 (indirect effect)
- LTBR -> MAP3K14 (indirect effect)
- MAP3K14 -> CHUK (phosphorylation)
- CHUK -> RELB/NFKB2
- RELB/NFKB2 => IL2; IL15; IL15RA; IL6; CSF2; LTA; BCL2L1; XIAP
- CD40 -> MAP3K14 (indirect effect)
- TNFRSF13C -> MAP3K14 (indirect effect)
- IKBKG -> CHUK
- TGFB1/TGFB2/TGFB3 -> TGFBR1/TGFBR2
- TGFBR1/TGFBR2 -> SMAD2/SMAD3 (phosphorylation)
- ADCY1 group (ADCY1, ADCY2, ADCY3, ADCY4, ADCY5, ADCY6, ADCY7, ADCY8, ADCY9) -> 3',5'-Cyclic AMP
- 3',5'-Cyclic AMP -> PRKACB
- PRKACB -> CREB1 group (CREB1, CREB3L3, CREB3L2, CREB3L1, CREB3, CREB3L4, ATF2, ATF4, CREB5, ATF6B) (phosphorylation)
- CREB1 group => CCND1
- NFYB => 108384187 [MHC2] group (108384187 [MHC2], 108384189 [MHC2], 108384190 [MHC2], 108396370 [MHC2], 108396399 [MHC2], 108396410 [MHC2], 108401011 [MHC2], 108410362 [MHC2], 108410363 [MHC2])
- the complex of SRF + ELK4 group (ELK4, ELK1, SPI1, ETS1, ETS2) => FOS; EGR1; FOSL1; EGR2
- TCF3 => POLB; LCK; BAX/118969429 [BAX]; CDKN2C
- MYC => TERT

Genes
- FDPS (108407273): farnesyl pyrophosphate synthase isoform X1 [K00787; EC 2.5.1.1, 2.5.1.10]
- PIK3CD (108390365): phosphatidylinositol 4,5-bisphosphate 3-kinase catalytic subunit delta isoform isoform X1 [K00922; EC 2.7.1.153]
- PIK3CB (108400388): phosphatidylinositol 4,5-bisphosphate 3-kinase catalytic subunit beta isoform isoform X3 [K00922; EC 2.7.1.153]
- PIK3CA (108406544): phosphatidylinositol 4,5-bisphosphate 3-kinase catalytic subunit alpha isoform [K00922; EC 2.7.1.153]
- PTEN (108397450): phosphatidylinositol 3,4,5-trisphosphate 3-phosphatase and dual-specificity protein phosphatase PTEN isoform X1 [K01110; EC 3.1.3.16, 3.1.3.48, 3.1.3.67]
- CDK4 (108387631): cyclin-dependent kinase 4 [K02089; EC 2.7.11.22]
- BAX (108400315): apoptosis regulator BAX isoform X2 [K02159]
- 118969429: apoptosis regulator BAX [K02159]
- BUB3 (108390572): mitotic checkpoint protein BUB3 isoform X1 [K02180]
- CDK2 (108395918): cyclin-dependent kinase 2 isoform X1 [K02206; EC 2.7.11.22]
- CHEK1 (108401047): serine/threonine-protein kinase Chk1 [K02216; EC 2.7.11.1]
- POLB (108399798): DNA polymerase beta [K02330; EC 2.7.7.7, 4.2.99.-]
- ESPL1 (108405368): separin isoform X1 [K02365; EC 3.4.22.49]
- 108386649: mitotic spindle assembly checkpoint protein MAD2A [K02537]
- 118968813: mitotic spindle assembly checkpoint protein MAD2A [K02537]
- NFKB1 (108391706): nuclear factor NF-kappa-B p105 subunit [K02580]
- PIK3R2 (108383561): phosphatidylinositol 3-kinase regulatory subunit beta [K02649]
- PIK3R1 (108390475): phosphatidylinositol 3-kinase regulatory subunit alpha isoform X2 [K02649]
- PIK3R3 (108395975): phosphatidylinositol 3-kinase regulatory subunit gamma isoform X2 [K02649]
- ETS1 (108408853): protein C-ets-1 isoform X2 [K02678]
- HRAS (108408627): GTPase HRas isoform X1 [K02833]
- 118967667: GTPase HRas-like isoform X1 [K02833]
- 140842982: GTPase HRas [K02833]
- 140843067: GTPase HRas [K02833]
- TBPL1 (108386588): TATA box-binding protein-like 1 isoform X1 [K03120]
- TBPL2 (108394219): LOW QUALITY PROTEIN: TATA box-binding protein-like 2 [K03120]
- TBP (108402561): TATA-box-binding protein [K03120]
- TNF (108397877): tumor necrosis factor [K03156]
- TNFRSF1A (108387612): tumor necrosis factor receptor superfamily member 1A isoform X1 [K03158]
- LTBR (108387605): tumor necrosis factor receptor superfamily member 3 isoform X1 [K03159]
- CD40 (108392900): tumor necrosis factor receptor superfamily member 5 isoform X3 [K03160]
- ANAPC1 (108387401): anaphase-promoting complex subunit 1 isoform X1 [K03348]
- ANAPC2 (108388302): anaphase-promoting complex subunit 2 isoform X1 [K03349]
- CDC27 (108390143): cell division cycle protein 27 homolog isoform X1 [K03350]
- ANAPC4 (108408026): anaphase-promoting complex subunit 4 [K03351]
- ANAPC5 (108390373): anaphase-promoting complex subunit 5 isoform X1 [K03352]
- CDC16 (108399966): cell division cycle protein 16 homolog isoform X1 [K03353]
- ANAPC7 (108400540): anaphase-promoting complex subunit 7 isoform X1 [K03354]
- CDC23 (108410323): cell division cycle protein 23 homolog [K03355]
- ANAPC10 (108387425): anaphase-promoting complex subunit 10 isoform X6 [K03357]
- 118969876: anaphase-promoting complex subunit 10-like [K03357]
- ANAPC11 (108395237): anaphase-promoting complex subunit 11 [K03358]
- CDC26 (108387305): anaphase-promoting complex subunit CDC26 [K03359]
- CDC20 (108407024): cell division cycle protein 20 homolog [K03363]
- PRKACB (108408343): cAMP-dependent protein kinase catalytic subunit beta isoform X1 [K04345; EC 2.7.11.11]
- PPP3CA (108391436): protein phosphatase 3 catalytic subunit alpha isoform X1 [K04348; EC 3.1.3.16]
- PPP3CC (108393196): serine/threonine-protein phosphatase 2B catalytic subunit gamma isoform isoform X1 [K04348; EC 3.1.3.16]
- PPP3CB (108398753): serine/threonine-protein phosphatase 2B catalytic subunit beta isoform isoform X1 [K04348; EC 3.1.3.16]
- MAP2K1 (108392139): dual specificity mitogen-activated protein kinase kinase 1 isoform X1 [K04368; EC 2.7.12.2]
- MAP2K2 (108385046): dual specificity mitogen-activated protein kinase kinase 2 isoform X3 [K04369; EC 2.7.12.2]
- MAPK3 (108398454): mitogen-activated protein kinase 3 [K04371; EC 2.7.11.24]
- MAPK1 (108400663): mitogen-activated protein kinase 1 isoform X1 [K04371; EC 2.7.11.24]
- ATF4 (108397369): cyclic AMP-dependent transcription factor ATF-4 [K04374]
- ELK1 (108401876): ETS domain-containing protein Elk-1 isoform X2 [K04375]
- ELK4 (108407421): ETS domain-containing protein Elk-4 isoform X1 [K04376]
- MYC (108399996): myc proto-oncogene protein [K04377]
- SRF (108395068): serum response factor [K04378]
- FOS (108402534): protein c-Fos [K04379]
- IL1R1 (108404707): interleukin-1 receptor type 1 [K04386]
- IL1R2 (108404710): interleukin-1 receptor type 2 isoform X1 [K04387]
- TGFBR2 (108391859): TGF-beta receptor type-2 isoform X2 [K04388; EC 2.7.11.30]
- MAP3K1 (108384016): mitogen-activated protein kinase kinase kinase 1 isoform X3 [K04416; EC 2.7.11.25]
- MAP3K3 (108401834): mitogen-activated protein kinase kinase kinase 3 isoform X1 [K04421; EC 2.7.11.25]
- MAP2K4 (108397589): dual specificity mitogen-activated protein kinase kinase 4 isoform X3 [K04430; EC 2.7.12.2]
- MAPK8 (108384893): mitogen-activated protein kinase 8 isoform X1 [K04440; EC 2.7.11.24]
- MAPK10 (108385635): mitogen-activated protein kinase 10 isoform X4 [K04440; EC 2.7.11.24]
- MAPK9 (108396943): mitogen-activated protein kinase 9 isoform X1 [K04440; EC 2.7.11.24]
- NFATC1 (108385943): nuclear factor of activated T-cells, cytoplasmic 1 isoform X2 [K04446]
- JUN (108386817): transcription factor Jun [K04448]
- ATF2 (108396432): cyclic AMP-dependent transcription factor ATF-2 isoform X1 [K04450]
- TP53 (108404266): cellular tumor antigen p53 [K04451]
- 118974052: cellular tumor antigen p53 [K04451]
- AKT2 (108390484): RAC-beta serine/threonine-protein kinase isoform X1 [K04456; EC 2.7.11.1]
- AKT3 (108393746): RAC-gamma serine/threonine-protein kinase isoform X2 [K04456; EC 2.7.11.1]
- AKT1 (108397433): RAC-alpha serine/threonine-protein kinase [K04456; EC 2.7.11.1]
- MAP3K14 (108386996): mitogen-activated protein kinase kinase kinase 14 isoform X1 [K04466; EC 2.7.11.25]
- CHUK (108409586): inhibitor of nuclear factor kappa-B kinase subunit alpha isoform X1 [K04467; EC 2.7.11.10]
- NFKB2 (108405673): nuclear factor NF-kappa-B p100 subunit [K04469]
- EP300 (108394315): histone acetyltransferase p300 isoform X1 [K04498; EC 2.3.1.48]
- CREBBP (108395362): CREB-binding protein isoform X1 [K04498; EC 2.3.1.48]
- SMAD2 (108400736): mothers against decapentaplegic homolog 2 isoform X1 [K04500]
- SMAD4 (108394195): mothers against decapentaplegic homolog 4 isoform X1 [K04501]
- FOSL1 (108394952): fos-related antigen 1 [K04502]
- CCND1 (108388480): G1/S-specific cyclin-D1 [K04503]
- BCL2L1 (108393091): bcl-2-like protein 1 isoform X1 [K04570]
- TGFBR1 (108394148): TGF-beta receptor type-1 isoform X2 [K04674; EC 2.7.11.30]
- CDKN2B (108386438): cyclin-dependent kinase 4 inhibitor B [K04685]
- XIAP (108391115): E3 ubiquitin-protein ligase XIAP isoform X1 [K04725; EC 2.3.2.27]
- ATM (108394726): serine-protein kinase ATM isoform X1 [K04728; EC 2.7.11.1]
- NFKBIA (108402523): NF-kappa-B inhibitor alpha [K04734]
- RELA (108397005): transcription factor p65 isoform X1 [K04735]
- IL2RB (108392662): interleukin-2 receptor subunit beta isoform X1 [K05069]
- IL2RG (108403309): cytokine receptor common subunit gamma [K05070]
- IL15RA (108407553): interleukin-15 receptor subunit alpha isoform X1 [K05074]
- TNFRSF13C (108387107): tumor necrosis factor receptor superfamily member 13C isoform X1 [K05151]
- IL6 (108398622): interleukin-6 [K05405]
- CSF2 (108392857): granulocyte-macrophage colony-stimulating factor [K05427]
- IL2 (108383567): interleukin-2 [K05429]
- IL15 (108385980): interleukin-15 isoform X1 [K05433]
- LTA (108397878): lymphotoxin-alpha [K05468]
- ITGAL (108399261): integrin alpha-L isoform X1 [K05718]
- TSPO (108391222): translocator protein [K05770]
- LCK (108407415): tyrosine-protein kinase Lck isoform X1 [K05856; EC 2.7.10.2]
- VDAC1 (108410239): non-selective voltage-gated ion channel VDAC1 [K05862]
- SLC25A5 (108386810): ADP/ATP translocase 2 [K05863]
- SLC25A6 (108389683): ADP/ATP translocase 3 [K05863]
- SLC25A31 (108396047): ADP/ATP translocase 4 [K05863]
- SLC25A4 (108410160): ADP/ATP translocase 1 [K05863]
- CREB1 (108396160): cyclic AMP-responsive element-binding protein 1 isoform X1 [K05870]
- KAT2A (108388344): histone acetyltransferase KAT2A isoform X1 [K06062; EC 2.3.1.48]
- KAT2B (108409855): histone acetyltransferase KAT2B isoform X1 [K06062; EC 2.3.1.48]
- PPP3R2 (108386668): LOW QUALITY PROTEIN: calcineurin subunit B type 2 [K06268]
- PPP3R1 (108393727): calcineurin subunit B type 1 [K06268]
- TLN1 (108406886): talin-1 isoform X1 [K06271]
- TLN2 (108408578): talin-2 isoform X1 [K06271]
- CD3D (108385099): T-cell surface glycoprotein CD3 delta chain [K06450]
- CD3E (108385087): T-cell surface glycoprotein CD3 epsilon chain [K06451]
- CD3G (108385007): T-cell surface glycoprotein CD3 gamma chain [K06452]
- CD4 (108403555): T-cell surface glycoprotein CD4 isoform X1 [K06454]
- ITGB2 (108388833): integrin beta-2 [K06464]
- 108397119: intercellular adhesion molecule 1-like isoform X1 [K06490]
- RB1 (108384777): retinoblastoma-associated protein isoform X1 [K06618]
- E2F3 (108401143): transcription factor E2F3 [K06620]
- 118972765: cyclin-dependent kinase inhibitor 2A [K06621]
- CDKN2C (108404720): cyclin-dependent kinase 4 inhibitor C [K06622]
- CDKN1A (108385913): cyclin-dependent kinase inhibitor 1 [K06625]
- 118970122: cyclin-dependent kinase inhibitor 1A [K06625]
- CCNE1 (108385232): G1/S-specific cyclin-E1 isoform X1 [K06626]
- CCNE2 (108396147): G1/S-specific cyclin-E2 [K06626]
- CCNA2 (108400099): cyclin-A2 [K06627]
- CCNA1 (108404799): cyclin-A1 isoform X1 [K06627]
- 108389723: LOW QUALITY PROTEIN: securin-like [K06635]
- PTTG1 (108402686): securin isoform X1 [K06635]
- BUB1B (108401648): mitotic checkpoint serine/threonine-protein kinase BUB1 beta isoform X1 [K06637; EC 2.7.11.1]
- ATR (108397427): serine/threonine-protein kinase ATR isoform X1 [K06640; EC 2.7.11.1]
- CHEK2 (108408453): serine/threonine-protein kinase Chk2 isoform X1 [K06641; EC 2.7.11.1]
- MAD1L1 (108403423): mitotic spindle assembly checkpoint protein MAD1 isoform X1 [K06679]
- NRP1 (108407593): neuropilin 1 [K06724]
- 108388563: class I histocompatibility antigen, Gogo-B*0201 alpha chain-like isoform X1 [K06751]
- 108390694: H-2 class I histocompatibility antigen, Q10 alpha chain-like isoform X1 [K06751]
- 108391347: MHC class I antigen [K06751]
- 108391351: patr class I histocompatibility antigen, A-126 alpha chain-like isoform X2 [K06751]
- 108399725: HLA class I histocompatibility antigen, alpha chain G-like [K06751]
- 108384187: boLa class II histocompatibility antigen, DQB*0101 beta chain-like [K06752]
- 108384189: HLA class II histocompatibility antigen, DQ alpha 2 chain-like [K06752]
- 108384190: LOW QUALITY PROTEIN: HLA class II histocompatibility antigen, DO beta chain [K06752]
- 108396370: HLA class II histocompatibility antigen, DO alpha chain [K06752]
- 108396399: HLA class II histocompatibility antigen, DM alpha chain isoform X1 [K06752]
- 108396410: HLA class II histocompatibility antigen, DM beta chain isoform X1 [K06752]
- 108401011: HLA class II histocompatibility antigen, DO beta chain-like isoform X1 [K06752]
- 108410362: DLA class II histocompatibility antigen, DR-1 beta chain-like [K06752]
- 108410363: HLA class II histocompatibility antigen, DR alpha chain [K06752]
- IKBKB (108399795): inhibitor of nuclear factor kappa-B kinase subunit beta isoform X1 [K07209; EC 2.7.11.10]
- IKBKG (108400819): NF-kappa-B essential modulator isoform X1 [K07210]
- SLC2A1 (108406715): solute carrier family 2, facilitated glucose transporter member 1 [K07299]
- KRAS (108395842): GTPase KRas isoform X1 [K07827]
- NRAS (108398047): GTPase NRas [K07828]
- RAN (108388641): GTP-binding nuclear protein Ran [K07936]
- ADCY1 (108403511): adenylate cyclase type 1 isoform X1 [K08041; EC 4.6.1.1]
- ADCY2 (108409724): adenylate cyclase type 2 isoform X1 [K08042; EC 4.6.1.1]
- ADCY3 (108397345): adenylate cyclase type 3 isoform X1 [K08043; EC 4.6.1.1]
- ADCY4 (108410207): adenylate cyclase type 4 isoform X1 [K08044; EC 4.6.1.1]
- ADCY5 (108396721): adenylate cyclase type 5 isoform X4 [K08045; EC 4.6.1.1]
- ADCY6 (108383520): adenylate cyclase type 6 isoform X1 [K08046; EC 4.6.1.1]
- ADCY7 (108407296): adenylate cyclase type 7 isoform X2 [K08047; EC 4.6.1.1]
- ADCY8 (108397669): adenylate cyclase type 8 isoform X1 [K08048; EC 4.6.1.1]
- ADCY9 (108388549): adenylate cyclase type 9 [K08049; EC 4.6.1.1]
- CANX (108401192): calnexin [K08054]
- B2M (108383498): beta-2-microglobulin [K08055]
- CALR (108399673): calreticulin [K08057]
- NFYB (108395221): nuclear transcription factor Y subunit beta isoform X1 [K08065]
- TRRAP (108403136): transformation/transcription domain-associated protein [K08874]
- CREB5 (108405132): cyclic AMP-responsive element-binding protein 5 isoform X3 [K09047]
- CREB3L3 (108385045): cyclic AMP-responsive element-binding protein 3-like protein 3 isoform X1 [K09048]
- CREB3L2 (108401935): cyclic AMP-responsive element-binding protein 3-like protein 2 [K09048]
- CREB3L1 (108406808): cyclic AMP-responsive element-binding protein 3-like protein 1 isoform X2 [K09048]
- CREB3 (108407563): cyclic AMP-responsive element-binding protein 3 [K09048]
- CREB3L4 (108408210): cyclic AMP-responsive element-binding protein 3-like protein 4 [K09048]
- ATF6B (108393793): cyclic AMP-dependent transcription factor ATF-6 beta isoform X1 [K09049]
- TCF3 (108392067): transcription factor E2-alpha [K09063]
- EGR1 (108398231): early growth response protein 1 [K09203]
- RELB (108391002): transcription factor RelB isoform X3 [K09253]
- VENTX (108395416): homeobox protein MSX [K09341]
- MSX2 (108397516): homeobox protein MSX [K09341]
- MSX1 (108398929): homeobox protein MSX [K09341]
- E2F2 (108401353): transcription factor E2F2 [K09389]
- SPI1 (108383733): transcription factor PU.1 isoform X1 [K09438]
- CCND2 (108403976): G1/S-specific cyclin-D2 [K10151]
- CCND3 (108405335): G1/S-specific cyclin-D3 isoform X1 [K10152]
- 108400760: T-cell receptor beta chain V region [K10785]
- TERT (108408611): telomerase reverse transcriptase isoform X6 [K11126; EC 2.7.7.49]
- JAK1 (108405993): tyrosine-protein kinase JAK1 [K11217; EC 2.7.10.2]
- JAK3 (108388002): tyrosine-protein kinase JAK3 isoform X1 [K11218; EC 2.7.10.2]
- 108386054: signal transducer and activator of transcription 5A [K11223]
- STAT5B (108388330): signal transducer and activator of transcription 5B isoform X1 [K11224]
- KAT5 (108397003): histone acetyltransferase KAT5 isoform X1 [K11304; EC 2.3.1.48]
- DLG1 (108408003): disks large homolog 1 isoform X3 [K12076]
- ANAPC13 (108407530): anaphase-promoting complex subunit 13 [K12456]
- EGR2 (108392949): E3 SUMO-protein ligase EGR2 isoform X1 [K12496]
- TGFB1 (108383720): transforming growth factor beta-1 proprotein isoform X1 [K13375]
- TGFB2 (108403151): transforming growth factor beta-2 proprotein isoform X1 [K13376]
- TGFB3 (108404608): transforming growth factor beta-3 proprotein isoform X1 [K13377]
- XPO1 (108402942): exportin-1 isoform X1 [K14290]
- VDAC2 (108393309): non-selective voltage-gated ion channel VDAC2 [K15040]
- VDAC3 (108399800): non-selective voltage-gated ion channel VDAC3 isoform X1 [K15041]
- 118968497: voltage-dependent anion-selective channel protein 3-like [K15041]
- RANBP3 (108409219): Ran-binding protein 3 [K15304]
- VAC14 (108397081): protein VAC14 homolog [K15305]
- RANBP1 (108406873): ran-specific GTPase-activating protein isoform X1 [K15306]
- GPS2 (108406490): G protein pathway suppressor 2 [K15307]
- ZFP36 (108394692): tristetraprolin [K15308]
- CRTC1 (108406008): CREB-regulated transcription coactivator 1 isoform X1 [K15309]
- CRTC2 (108408207): CREB-regulated transcription coactivator 2 isoform X1 [K16333]
- CRTC3 (108385795): CREB-regulated transcription coactivator 3 [K16334]
- NFATC2 (108391749): nuclear factor of activated T-cells, cytoplasmic 2 isoform X1 [K17332]
- NFATC3 (108402601): nuclear factor of activated T-cells, cytoplasmic 3 isoform X1 [K17333]
- 108410202: nuclear factor of activated T-cells, cytoplasmic 4 [K17334]
- NFATC4 (118972277): nuclear factor of activated T-cells, cytoplasmic 4 [K17334]
- E2F1 (108401113): transcription factor E2F1 [K17454]
- CCNB2 (108386652): G2/mitotic-specific cyclin-B2 isoform X1 [K21770]
- 108397826: G2/mitotic-specific cyclin-B2 [K21770]
- ETS2 (108387001): protein C-ets-2 isoform X1 [K21932]
- SMAD3 (108404778): mothers against decapentaplegic homolog 3 isoform X1 [K23605]
- ANAPC15 (108405092): anaphase-promoting complex subunit 15 isoform X1 [K25228]
- ANAPC16 (108391758): anaphase-promoting complex subunit 16 isoform X1 [K25229]
